Purine metabolism in Pseudomonas cremoricolorata
Subsystem of KBase model GCF_000759535.1, a genome-scale metabolic model of Pseudomonas cremoricolorata. It holds 56 reactions and 42 genes.
The model file names no subsystems; reactions are grouped by the subsystem or pathway that their identifiers have in BiGG, VMH, KEGG or MetaCyc, so a group may be only a fragment of its pathway.

- H2O + Guanosine 3',5'-bis(diphosphate) → PPi + GDP in the cytosol. guanosine-3',5'-bis(diphosphate) 3'-diphosphohydrolase (EC 3.1.7.2), encoded by LK03_RS11610 and LK03_RS05540 and LK03_RS14475.
- H2O + 2 H+ + Ureidoglycolate → CO2 + 2 NH3 + Glyoxalate in the cytosol. (S)-ureidoglycolate amidohydrolase (decarboxylating) (EC 3.5.1.116, 3.5.3.19), encoded by LK03_RS12875.
- ATP + AMP + H+ ⇌ 2 ADP in the cytosol. ATP:AMP phosphotransferase (EC 2.7.4.3), encoded by LK03_RS00905.
- H2O + AMP ⇌ ribose-5-phosphate + Adenine in the cytosol. AMP phosphoribohydrolase (EC 3.2.2.4), encoded by LK03_RS08310.
- PRPP + Adenine → PPi + AMP + H+ in the cytosol. AMP:diphosphate phospho-D-ribosyltransferase (EC 2.4.2.7, 2.4.2.8), encoded by LK03_RS19775.
- Phosphate + Adenosine ⇌ Adenine + Ribose 1-phosphate in the cytosol. Adenosine:phosphate alpha-D-ribosyltransferase (EC 2.4.2.1), encoded by LK03_RS04890.
- Phosphate + Deoxyadenosine ⇌ Adenine + deoxyribose-1-phosphate in the cytosol. Deoxyadenosine:orthophosphate ribosyltransferase (EC 2.4.2.1), encoded by LK03_RS04890.
- Phosphate + Deoxyguanosine ⇌ Guanine + deoxyribose-1-phosphate in the cytosol. Deoxyguanosine:orthophosphate ribosyltransferase (EC 2.4.2.1, 2.4.2.4), encoded by LK03_RS04890.
- Phosphate + Guanosine ⇌ Guanine + Ribose 1-phosphate in the cytosol. guanosine:phosphate alpha-D-ribosyltransferase (EC 2.4.2.1, 2.4.2.15), encoded by LK03_RS04890.
- PRPP + Guanine → PPi + H+ + GMP in the cytosol. GMP:diphosphate 5-phospho-alpha-D-ribosyltransferase (EC 2.4.2.22, 2.4.2.7, 2.4.2.8), encoded by LK03_RS09305.
- H2O + GMP → Phosphate + Guanosine in the cytosol. Guanosine 5'-monophosphate phosphohydrolase (EC 3.1.3.5), encoded by LK03_RS16220.
- ATP + H+ + GMP ⇌ ADP + GDP in the cytosol. ATP:GMP phosphotransferase (EC 2.7.4.8), encoded by LK03_RS12180 and LK03_RS05520.
- H2O + H+ + Guanine → NH3 + XAN in the cytosol. Guanine aminohydrolase (EC 3.5.4.3), encoded by LK03_RS19865 and LK03_RS08650.
- H2O + NAD + HYXN ⇌ NADH + H+ + XAN in the cytosol. hypoxanthine:NAD+ oxidoreductase (EC 1.17.1.4), encoded by LK03_RS16315 or LK03_RS19855 or LK03_RS19850 or LK03_RS19850.
- H2O + NAD + XAN → NADH + H+ + Urate in the cytosol. xanthine:NAD+ oxidoreductase (EC 1.1.1.204, 1.17.1.4), encoded by LK03_RS16315 or (LK03_RS19850 and LK03_RS19855).
- PRPP + XAN → PPi + H+ + XMP in the cytosol. XMP:pyrophosphate phosphoribosyltransferase (EC 2.4.2.22, 2.4.2.8), encoded by LK03_RS09305 or LK03_RS05365.
- H2O + XMP → Phosphate + Xanthosine in the cytosol. Xanthosine 5'-phosphate phosphohydrolase (EC 3.1.3.5), encoded by LK03_RS16220.
- Phosphate + Xanthosine ⇌ XAN + Ribose 1-phosphate in the cytosol. Xanthosine:orthophosphate ribosyltransferase (EC 2.4.2.-, 2.4.2.1), encoded by LK03_RS04890.
- Phosphate + Inosine ⇌ HYXN + Ribose 1-phosphate in the cytosol. inosine:phosphate alpha-D-ribosyltransferase (EC 2.4.2.1, 2.4.2.15), encoded by LK03_RS04890.
- PRPP + HYXN → PPi + H+ + IMP in the cytosol. IMP:diphosphate phospho-D-ribosyltransferase (EC 2.4.2.8), encoded by LK03_RS09305.
- GTP + L-Aspartate + IMP → Phosphate + GDP + 2 H+ + Adenylosuccinate in the cytosol. IMP:L-aspartate ligase (GDP-forming) (EC 6.3.4.4), encoded by LK03_RS03145.
- Adenylosuccinate ⇌ AMP + Fumarate in the cytosol. N6-(1,2-dicarboxyethyl)AMP AMP-lyase (fumarate-forming) (EC 4.3.2.2), encoded by LK03_RS19285.
- SAICAR ⇌ H+ + Fumarate + AICAR in the cytosol. 1-(5'-Phosphoribosyl)-5-amino-4-(N-succinocarboxamide)-imidazole AMP-lyase (EC 4.3.2.2), encoded by LK03_RS19285.
- 10-Formyltetrahydrofolate + AICAR ⇌ Tetrahydrofolate + FAICAR in the cytosol. 10-Formyltetrahydrofolate:5'-phosphoribosyl-5-amino-4-imidazolecarboxamide formyltransferase (EC 2.1.2.3), encoded by LK03_RS08450.
- 10-Formyltetrahydrofolate + GAR ⇌ H+ + Tetrahydrofolate + N-Formyl-GAR in the cytosol. 10-Formyltetrahydrofolate:5'-phosphoribosylglycinamide formyltransferase (EC 2.1.2.2), encoded by LK03_RS00025 and LK03_RS21465.
- H2O + ATP + L-Glutamine + N-Formyl-GAR → ADP + Phosphate + L-Glutamate + H+ + 5'-Phosphoribosylformylglycinamidine in the cytosol. 5'-Phosphoribosylformylglycinamide:L-glutamine amido-ligase (ADP-forming) (EC 6.3.5.3), encoded by LK03_RS01175.
- ATP + 5'-Phosphoribosylformylglycinamidine ⇌ ADP + Phosphate + H+ + AIR in the cytosol. 2-(Formamido)-N1-(5-phosphoribosyl)acetamidine cyclo-ligase (ADP-forming) (EC 6.3.3.1), encoded by LK03_RS21460.
- H2O + IMP ⇌ FAICAR in the cytosol. IMP 1,2-hydrolase (decyclizing) (EC 2.1.2.3, 3.5.4.10), encoded by LK03_RS08450.
- H2O + IMP → Phosphate + Inosine in the cytosol. Inosine 5'-monophosphate phosphohydrolase (EC 3.1.3.5, 3.1.3.99), encoded by LK03_RS16220.
- H2O + NAD + IMP ⇌ NADH + H+ + XMP in the cytosol. IMP:NAD+ oxidoreductase (EC 1.1.1.205), encoded by LK03_RS10345.
- H2O + ATP + L-Glutamine + XMP → PPi + AMP + L-Glutamate + 3 H+ + GMP in the cytosol. Xanthosine-5'-phosphate:L-glutamine amido-ligase (AMP-forming) (EC 6.3.5.2), no gene assigned.
- Phosphate + Deoxyinosine ⇌ HYXN + deoxyribose-1-phosphate in the cytosol. Deoxyinosine:orthophosphate ribosyltransferase (EC 2.4.2.1, 2.4.2.4), encoded by LK03_RS04890.
- H+ + 5'-Phosphoribosyl-4-carboxy-5-aminoimidazole → CO2 + AIR in the cytosol. 1-(5-Phospho-D-ribosyl)-5-amino-4-imidazolecarboxylate carboxy-lyase (EC 4.1.1.21), encoded by (LK03_RS05685 and LK03_RS05680) or LK03_RS05680 or LK03_RS05685.
- H2O + dGMP → Phosphate + Deoxyguanosine in the cytosol. 2'-Deoxyguanosine 5'-monophosphate phosphohydrolase (EC 3.1.3.5), encoded by LK03_RS16220.
- 5-Hydroxy-2-oxo-4-ureido-2,5-dihydro-1H-imidazole-5-carboxylate → CO2 + (R)-Allantoin in the cytosol. rxn04457, no gene assigned.
- H2O + L-Glutamine + PRPP → PPi + L-Glutamate + H+ + 5-Phosphoribosylamine in the cytosol. 5-phosphoribosylamine:diphosphate phospho-alpha-D-ribosyltransferase (glutamate-amidating) (EC 2.4.2.14), encoded by LK03_RS20340.
- ATP + Glycine + 5-Phosphoribosylamine → ADP + Phosphate + H+ + GAR in the cytosol. 5-Phospho-D-ribosylamine:glycine ligase (ADP-forming) (EC 6.3.4.13), encoded by LK03_RS08445.
- ATP + GDP ⇌ ADP + GTP in the cytosol. ATP:GDP phosphotransferase (EC 2.7.4.6), encoded by LK03_RS01875.
- H2O + AMP → Phosphate + Adenosine in the cytosol. Adenosine 5'-monophosphate phosphohydrolase (EC 3.1.3.5), encoded by LK03_RS16220.
- H2O + H+ + Adenosine → NH3 + Inosine in the cytosol. Adenosine aminohydrolase (EC 3.5.4.4), encoded by LK03_RS08645.
- H2O + AppppA → 2 ADP in the cytosol. P1,P4-bis(5'-adenosyl)-tetraphosphate nucleotidebisphosphohydrolase (EC 3.6.1.41), encoded by LK03_RS07395.
- ATP + H+ + dGMP ⇌ ADP + dGDP in the cytosol. ATP:(d)GMP phosphotransferase (EC 2.7.4.12, 2.7.4.8), encoded by LK03_RS12180 and LK03_RS05520.
- ATP + dGDP ⇌ ADP + dGTP in the cytosol. ATP:dGDP phosphotransferase (EC 2.7.4.6), encoded by LK03_RS01875.
- ATP + L-Aspartate + 5'-Phosphoribosyl-4-carboxy-5-aminoimidazole → ADP + Phosphate + H+ + SAICAR in the cytosol. 1-(5-Phosphoribosyl)-5-amino-4-carboxyimidazole:L-aspartate ligase (ADP-forming) (EC 6.3.2.6), encoded by LK03_RS11500.
- ATP + IDP ⇌ ADP + ITP in the cytosol. ATP:IDP phosphotransferase (EC 2.7.4.6), encoded by LK03_RS01875.
- H2O + ADPribose → AMP + 2 H+ + ribose-5-phosphate in the cytosol. ADPribose ribophosphohydrolase (EC 3.6.1.-, 3.6.1.13, 3.6.1.21), encoded by LK03_RS03295.
- ADP + trdrd → H2O + dADP + trdox in the cytosol. 2'-Deoxyadenosine 5'-diphosphate:oxidized-thioredoxin 2'-oxidoreductase (EC 1.17.4.1), encoded by LK03_RS00350 or LK03_RS00345.
- ATP + H+ + dAMP ⇌ ADP + dADP in the cytosol. ATP:dAMP phosphotransferase (EC 2.7.4.11, 2.7.4.3), encoded by LK03_RS00905.
- ATP + dADP ⇌ ADP + dATP in the cytosol. ATP:dADP phosphotransferase (EC 2.7.4.6), encoded by LK03_RS01875.
- ATP + Sulfate ⇌ PPi + APS in the cytosol. ATP:sulfate adenylyltransferase (EC 2.7.7.4), encoded by LK03_RS09835 or LK03_RS09845.
- ATP + APS ⇌ ADP + 3-phosphoadenylylsulfate + H+ in the cytosol. ATP:adenylylsulfate 3'-phosphotransferase (EC 2.7.1.25), encoded by LK03_RS09845.
- ATP + GTP ⇌ AMP + 2 H+ + Guanosine 5'-triphosphate,3'-diphosphate in the cytosol. ATP:GTP 3'-diphosphotransferase (EC 2.7.6.5), encoded by LK03_RS11610 or LK03_RS05540.
- ATP → PPi + H+ + cAMP in the cytosol. ATP diphosphate-lyase (cyclizing; 3',5'-cyclic-AMP-forming) (EC 4.6.1.1), encoded by (LK03_RS11305 and LK03_RS06935 and LK03_RS06800) or (LK03_RS11305 and LK03_RS06935 and LK03_RS06800).
- H2O + dAMP → Phosphate + Deoxyadenosine in the cytosol. 2'-Deoxyadenosine 5'-monophosphate phosphohydrolase (EC 3.1.3.5), encoded by LK03_RS16220.
- H2O + H+ + Deoxyadenosine → NH3 + Deoxyinosine in the cytosol. Deoxyadenosine aminohydrolase (EC 3.5.4.4), encoded by LK03_RS08645.
- GDP + trdrd → H2O + dGDP + trdox in the cytosol. 2'-Deoxyguanosine 5'-diphosphate:oxidized-thioredoxin 2'-oxidoreductase (EC 1.17.4.1), encoded by LK03_RS00350 or LK03_RS00345.